# Riboflavin metabolism - Enterobacter cloacae ECNIH5
KEGG pathway ecli00740
Organism: Enterobacter cloacae ECNIH5 (Prokaryotes > Bacteria > Enterobacteria > Enterobacter)
The steps and any description are KEGG's general ones. This genome's genes are matched to them by orthology.
Class: Metabolism > Metabolism of cofactors and vitamins

## Riboflavin biosynthesis, plants and bacteria, GTP => riboflavin/FMN/FAD (module M00125, complete in this genome)
1. GTP => 2,5-Diamino-6-(5-phospho-D-ribosylamino)pyrimidin-4(3H)-one. GTP + 4 H2O <=> Formate + 2,5-Diamino-6-(5-phospho-D-ribosylamino)pyrimidin-4(3H)-one + 2 Orthophosphate (R00425, EC 3.5.4.25). Catalysed by GTP cyclohydrolase II: ribA (ECNIH5_10125).
2. 2,5-Diamino-6-(5-phospho-D-ribosylamino)pyrimidin-4(3H)-one => 5-Amino-6-(5'-phosphoribosylamino)uracil. 2,5-Diamino-6-(5-phospho-D-ribosylamino)pyrimidin-4(3H)-one + H2O <=> 5-Amino-6-(5'-phosphoribosylamino)uracil + Ammonia (R03459, EC 3.5.4.26). Catalysed by diaminohydroxyphosphoribosylaminopyrimidine deaminase / 5-amino-6-(5-phosphoribosylamino)uracil reductase: ribD (ECNIH5_04855).
3. 5-Amino-6-(5'-phosphoribosylamino)uracil => 5-Amino-6-(5'-phospho-D-ribitylamino)uracil. 5-Amino-6-(5'-phospho-D-ribitylamino)uracil + NADP+ <=> 5-Amino-6-(5'-phosphoribosylamino)uracil + NADPH + H+ (R03458, EC 1.1.1.193). Catalysed by diaminohydroxyphosphoribosylaminopyrimidine deaminase / 5-amino-6-(5-phosphoribosylamino)uracil reductase: ribD.
4. 5-Amino-6-(5'-phospho-D-ribitylamino)uracil => 5-Amino-6-(1-D-ribitylamino)uracil. 5-Amino-6-(5'-phospho-D-ribitylamino)uracil + H2O <=> 5-Amino-6-(1-D-ribitylamino)uracil + Orthophosphate (R07280, EC 3.1.3.104). Catalysed by FMN hydrolase / 5-amino-6-(5-phospho-D-ribitylamino)uracil phosphatase: ECNIH5_07015; FMN hydrolase / 5-amino-6-(5-phospho-D-ribitylamino)uracil phosphatase: ECNIH5_01110.
5. New starting compound: D-Ribulose 5-phosphate => L-3,4-Dihydroxybutan-2-one 4-phosphate. D-Ribulose 5-phosphate <=> L-3,4-Dihydroxybutan-2-one 4-phosphate + Formate (R07281, EC 4.1.99.12). Catalysed by 3,4-dihydroxy 2-butanone 4-phosphate synthase: ribB (ECNIH5_18620).
6. 5-Amino-6-(1-D-ribitylamino)uracil + L-3,4-Dihydroxybutan-2-one 4-phosphate => 6,7-Dimethyl-8-(D-ribityl)lumazine. 5-Amino-6-(1-D-ribitylamino)uracil + L-3,4-Dihydroxybutan-2-one 4-phosphate <=> 6,7-Dimethyl-8-(D-ribityl)lumazine + 2 H2O + Orthophosphate (R04457, EC 2.5.1.78). Catalysed by 6,7-dimethyl-8-ribityllumazine synthase: ribH (ECNIH5_04860).
7. 6,7-Dimethyl-8-(D-ribityl)lumazine => Riboflavin. 2 6,7-Dimethyl-8-(D-ribityl)lumazine <=> Riboflavin + 5-Amino-6-(1-D-ribitylamino)uracil (R00066, EC 2.5.1.9). Catalysed by riboflavin synthase: ECNIH5_09295.
8. Riboflavin => FMN. ATP + Riboflavin <=> ADP + FMN (R00549, EC 2.7.1.26). Catalysed by riboflavin kinase / FMN adenylyltransferase: ECNIH5_03410.
9. FMN => FAD. ATP + FMN <=> Diphosphate + FAD (R00161, EC 2.7.7.2). Catalysed by riboflavin kinase / FMN adenylyltransferase: ECNIH5_03410.

## Further reactions
* FMN => Riboflavin. FMN + H2O <=> Riboflavin + Orthophosphate (R00548, EC 3.1.3.102, 3.1.3.2). Catalysed by acid phosphatase (class B): ECNIH5_01755; FMN hydrolase / 5-amino-6-(5-phospho-D-ribitylamino)uracil phosphatase: ECNIH5_07015; FMN hydrolase / 5-amino-6-(5-phospho-D-ribitylamino)uracil phosphatase: ECNIH5_01110.
* Riboflavin => Reduced riboflavin. Reduced riboflavin + NADP+ <=> Riboflavin + NADPH + H+ (R05707, EC 1.5.1.41). Catalysed by NAD(P)H-flavin reductase: fre (ECNIH5_01240).
* FMN => Reduced FMN. Reduced FMN + NAD+ <=> FMN + NADH + H+ (R05705, EC 1.5.1.36, 1.5.1.41). Catalysed by flavin reductase (NADH): hpaC (ECNIH5_03020); NAD(P)H-flavin reductase: fre.
* Dimethylallyl phosphate + Reduced FMN => Prenylated FMNH2. Dimethylallyl phosphate + Reduced FMN <=> Prenylated FMNH2 + Orthophosphate (R11225, EC 2.5.1.129). Catalysed by flavin prenyltransferase: ECNIH5_15095, ECNIH5_16875.
* FMN => Reduced FMN. Reduced FMN + NADP+ <=> FMN + NADPH + H+ (R05706, EC 1.5.1.38). Catalysed by FMN reductase: ECNIH5_07610.
* Riboflavin => Reduced riboflavin. Reduced riboflavin + NAD+ <=> Riboflavin + NADH + H+ (R09750, EC 1.5.1.36, 1.5.1.41). Catalysed by flavin reductase (NADH): hpaC; NAD(P)H-flavin reductase: fre.
* FAD => FADH2. FADH2 + NAD+ <=> FAD + NADH + H+ (R09748, EC 1.5.1.36). Catalysed by flavin reductase (NADH): hpaC.
* Dimethylallyl diphosphate => Dimethylallyl phosphate. Dimethylallyl diphosphate + H2O <=> Dimethylallyl phosphate + Orthophosphate (R12896, EC 3.6.1.-). Catalysed by ADP-ribose diphosphatase: nudF (ECNIH5_18570); phosphatase NudJ: ECNIH5_08450.
* Prenol => Dimethylallyl phosphate. Prenol + ATP <=> Dimethylallyl phosphate + ADP (R12897, EC 2.7.1.-). Catalysed by hydroxyethylthiazole kinase: ECNIH5_14245.

## Compounds on the reference map, across all species
FAD; GTP; FMN; D-Ribulose 5-phosphate; Dimethylallyl diphosphate; Riboflavin; Ribitol; Reduced riboflavin; 5-Amino-6-(5'-phosphoribosylamino)uracil; 2,5-Diamino-6-(5-phospho-D-ribosylamino)pyrimidin-4(3H)-one; FADH2; Prenol; Lumichrome; Reduced FMN; Dimethylbenzimidazole; 6,7-Dimethyl-8-(D-ribityl)lumazine; 5-Amino-6-(5'-phospho-D-ribitylamino)uracil; 5-Amino-6-(1-D-ribitylamino)uracil; 7-Hydroxy-6-methyl-8-ribityllumazine; L-3,4-Dihydroxybutan-2-one 4-phosphate; 2-Amino-5-formylamino-6-(5-phospho-D-ribosylamino)pyrimidin-4(3H)-one; 2,5-Diamino-6-(5-phospho-D-ribitylamino)pyrimidin-4(3H)-one; Dimethylallyl phosphate; Prenylated FMNH2

## Modules complete in this genome
* Riboflavin biosynthesis, plants and bacteria, GTP => riboflavin/FMN/FAD (M00125)

## Related pathways
* Pentose phosphate pathway; Pentose and glucuronate interconversions; Purine metabolism; Porphyrin metabolism; Terpenoid backbone biosynthesis
